Organism: Moesziomyces aphidis. Proteins placed by automatic annotation (unreviewed entries).

Sub-pathway: XMP from IMP
Step 1 of 1: IMP dehydrogenase (EC 1.1.1.205). Genes: PaG_00832 (W3VVL9)
  IMP + NAD(+) + H2O = XMP + NADH + H(+) [RHEA:11708]

Pathway: XMP biosynthesis via de novo pathway (purine metabolism) in Moesziomyces aphidis.
